A KEGG organism pathway
Organism: Proteus columbae (Prokaryotes > Bacteria > Enterobacteria > Proteus)
Genes are placed on KEGG's reference pathway by orthology. The organism may not use every step.
Only part of this genome's gene assignments is listed here.

Reaction sequence 1:
Step 1: UDP-N-acetyl-alpha-D-glucosamine => UDP-3-O-(3-hydroxytetradecanoyl)-N-acetylglucosamine. (3R)-3-Hydroxytetradecanoyl-[acyl-carrier protein] + UDP-N-acetyl-alpha-D-glucosamine <=> Acyl-carrier protein + UDP-3-O-(3-hydroxytetradecanoyl)-N-acetylglucosamine (R04567, EC 2.3.1.129). Catalysed by UDP-N-acetylglucosamine acyltransferase: lpxA (F1325_14805).
Step 2: UDP-3-O-(3-hydroxytetradecanoyl)-N-acetylglucosamine => UDP-3-O-(3-hydroxytetradecanoyl)-D-glucosamine. UDP-3-O-(3-hydroxytetradecanoyl)-N-acetylglucosamine + H2O <=> UDP-3-O-(3-hydroxytetradecanoyl)-D-glucosamine + Acetate (R04587, EC 3.5.1.108). Catalysed by UDP-3-O-[3-hydroxymyristoyl] N-acetylglucosamine deacetylase: lpxC (F1325_13705).
Step 3: UDP-3-O-(3-hydroxytetradecanoyl)-D-glucosamine => UDP-2,3-bis(3-hydroxytetradecanoyl)glucosamine. UDP-3-O-(3-hydroxytetradecanoyl)-D-glucosamine + (3R)-3-Hydroxytetradecanoyl-[acyl-carrier protein] <=> UDP-2,3-bis(3-hydroxytetradecanoyl)glucosamine + Acyl-carrier protein (R04550, EC 2.3.1.191). Catalysed by UDP-3-O-[3-hydroxymyristoyl] glucosamine N-acyltransferase: lpxD (F1325_14815).
Step 4: UDP-2,3-bis(3-hydroxytetradecanoyl)glucosamine => Lipid X. UDP-2,3-bis(3-hydroxytetradecanoyl)glucosamine + H2O <=> UMP + Lipid X (R04549, EC 3.6.1.54). Catalysed by UDP-2,3-diacylglucosamine hydrolase: F1325_14305.
Step 5: UDP-2,3-bis(3-hydroxytetradecanoyl)glucosamine + Lipid X => Lipid A disaccharide. UDP-2,3-bis(3-hydroxytetradecanoyl)glucosamine + Lipid X <=> UDP + Lipid A disaccharide (R04606, EC 2.4.1.182). Catalysed by lipid-A-disaccharide synthase: lpxB (F1325_14800).
Step 6: Lipid A disaccharide => 2,3,2'3'-Tetrakis(3-hydroxytetradecanoyl)-D-glucosaminyl-1,6-beta-D-glucosamine 1,4'-bisphosphate. ATP + Lipid A disaccharide <=> ADP + 2,3,2'3'-Tetrakis(3-hydroxytetradecanoyl)-D-glucosaminyl-1,6-beta-D-glucosamine 1,4'-bisphosphate (R04657, EC 2.7.1.130). Catalysed by tetraacyldisaccharide 4'-kinase: lpxK (F1325_06060).
Step 7: 2,3,2'3'-Tetrakis(3-hydroxytetradecanoyl)-D-glucosaminyl-1,6-beta-D-glucosamine 1,4'-bisphosphate => 3-Deoxy-D-manno-octulosonyl-lipid IV(A). 2,3,2'3'-Tetrakis(3-hydroxytetradecanoyl)-D-glucosaminyl-1,6-beta-D-glucosamine 1,4'-bisphosphate + CMP-3-deoxy-D-manno-octulosonate <=> 3-Deoxy-D-manno-octulosonyl-lipid IV(A) + CMP (R04658, EC 2.4.99.12). Catalysed by 3-deoxy-D-manno-octulosonic-acid transferase: F1325_00170.
Step 8: 3-Deoxy-D-manno-octulosonyl-lipid IV(A) => KDO2-lipid IVA. 3-Deoxy-D-manno-octulosonyl-lipid IV(A) + CMP-3-deoxy-D-manno-octulosonate <=> KDO2-lipid IVA + CMP (R05074, EC 2.4.99.13). Catalysed by 3-deoxy-D-manno-octulosonic-acid transferase: F1325_00170.
Step 9: KDO2-lipid IVA => Lauroyl-KDO2-lipid IV(A). Dodecanoyl-[acyl-carrier protein] + KDO2-lipid IVA <=> Lauroyl-KDO2-lipid IV(A) + Acyl-carrier protein (R05146, EC 2.3.1.241). Catalysed by Kdo2-lipid IVA lauroyltransferase/acyltransferase: F1325_11980.
Step 10: Lauroyl-KDO2-lipid IV(A) => KDO2-lipid A. Tetradecanoyl-[acp] + Lauroyl-KDO2-lipid IV(A) <=> KDO2-lipid A + Acyl-carrier protein (R05075, EC 2.3.1.243). Catalysed by lauroyl-Kdo2-lipid IVA myristoyltransferase: lpxM (F1325_10010).

Further reactions:
* Undecaprenyl phosphate alpha-L-Ara4N + 2,3,2'3'-Tetrakis(3-hydroxytetradecanoyl)-D-glucosaminyl-1,6-beta-D-glucosamine 1,4'-bisphosphate => Lipid IIA. Undecaprenyl phosphate alpha-L-Ara4N + 2,3,2'3'-Tetrakis(3-hydroxytetradecanoyl)-D-glucosaminyl-1,6-beta-D-glucosamine 1,4'-bisphosphate <=> Lipid IIA + di-trans,poly-cis-Undecaprenyl phosphate (R09773, EC 2.4.2.43). Catalysed by 4-amino-4-deoxy-L-arabinose transferase: arnT (F1325_04285), arnT (F1325_08410).
* Lipid IIA => Lipid IIB. Palmitoylphosphatidylcholine + Lipid IIA <=> 2-Acyl-sn-glycero-3-phosphocholine + Lipid IIB (R12206, EC 2.3.1.251). Catalysed by lipid IVA palmitoyltransferase: F1325_11180.
* 2,3,2'3'-Tetrakis(3-hydroxytetradecanoyl)-D-glucosaminyl-1,6-beta-D-glucosamine 1,4'-bisphosphate => Lipid IVB. Palmitoylphosphatidylcholine + 2,3,2'3'-Tetrakis(3-hydroxytetradecanoyl)-D-glucosaminyl-1,6-beta-D-glucosamine 1,4'-bisphosphate <=> 2-Acyl-sn-glycero-3-phosphocholine + Lipid IVB (R12187, EC 2.3.1.251). Catalysed by lipid IVA palmitoyltransferase: F1325_11180.
* Undecaprenyl phosphate alpha-L-Ara4N + Lipid IVB => Lipid IIB. Undecaprenyl phosphate alpha-L-Ara4N + Lipid IVB <=> Lipid IIB + di-trans,poly-cis-Undecaprenyl phosphate (R12207, EC 2.4.2.43). Catalysed by 4-amino-4-deoxy-L-arabinose transferase: arnT.
* Deacyl-lipid IVA => Deacyl-lipid IVB. Palmitoylphosphatidylcholine + Deacyl-lipid IVA <=> 2-Acyl-sn-glycero-3-phosphocholine + Deacyl-lipid IVB (R12200, EC 2.3.1.251). Catalysed by lipid IVA palmitoyltransferase: F1325_11180.
* KDO2-lipid IVA => (9Z)-Hexadec-9-enoyl-KDO2-lipid IV(A). Hexadecenoyl-[acyl-carrier protein] + KDO2-lipid IVA <=> (9Z)-Hexadec-9-enoyl-KDO2-lipid IV(A) + Acyl-carrier protein (R10906, EC 2.3.1.242). Catalysed by KDO2-lipid IV(A) palmitoleoyltransferase: lpxL (F1325_06750).
* (9Z)-Hexadec-9-enoyl-KDO2-lipid IV(A) => Palmitoleoyl-myristoyl-KDO2-lipid A. Tetradecanoyl-[acp] + (9Z)-Hexadec-9-enoyl-KDO2-lipid IV(A) <=> Palmitoleoyl-myristoyl-KDO2-lipid A + Acyl-carrier protein (R12197, EC 2.3.1.243). Catalysed by lauroyl-Kdo2-lipid IVA myristoyltransferase: lpxM.
* Undecaprenyl phosphate alpha-L-Ara4N + KDO2-lipid A => alpha-Kdo-(2->4)-alpha-Kdo-(2->6)-[4-P-L-Ara4N]-lipid A. KDO2-lipid A + Undecaprenyl phosphate alpha-L-Ara4N <=> alpha-Kdo-(2->4)-alpha-Kdo-(2->6)-[4-P-L-Ara4N]-lipid A + di-trans,poly-cis-Undecaprenyl phosphate (R09781, EC 2.4.2.43). Catalysed by 4-amino-4-deoxy-L-arabinose transferase: arnT.
* KDO2-lipid A => KDO2-lipid A 1-diphosphate. di-trans,poly-cis-Undecaprenyl diphosphate + KDO2-lipid A <=> di-trans,poly-cis-Undecaprenyl phosphate + KDO2-lipid A 1-diphosphate (R11186, EC 2.7.4.29). Catalysed by Kdo2-lipid A phosphotransferase: F1325_07110.
* KDO2-lipid A => PEtN-KDO2-lipid A. Phosphatidylethanolamine + KDO2-lipid A <=> 1,2-Diacyl-sn-glycerol + PEtN-KDO2-lipid A (R11204, EC 2.7.8.42). Catalysed by KDO II ethanolaminephosphotransferase: eptB (F1325_02195).
* KDO2-lipid A => C16-KDO2-lipid A. Palmitoylphosphatidylcholine + KDO2-lipid A <=> 2-Acyl-sn-glycero-3-phosphocholine + C16-KDO2-lipid A (R12211, EC 2.3.1.251). Catalysed by lipid IVA palmitoyltransferase: F1325_11180.
* Octadecanoyl-[acyl-carrier protein] + H. pylori KDO2-lipid IVA <=> Stearoyl-KDO2-lipid IVA + Acyl-carrier protein (R12193, EC 2.3.1.-). Catalysed by Kdo2-lipid IVA lauroyltransferase/acyltransferase: F1325_11980.
* 3-Deoxy-D-manno-octulosonyl-lipid IV(A) + CMP-3-deoxy-D-manno-octulosonate <=> Di[3-deoxy-D-manno-octulosonyl]-lipid IV(A) + CMP (R06285, EC 2.4.99.13). Catalysed by 3-deoxy-D-manno-octulosonic-acid transferase: F1325_00170.

Other genes on the map:
* rfaC (F1325_00200): lipopolysaccharide heptosyltransferase RfaC [K02841; EC 2.4.99.23]
* rfaF (F1325_00205): ADP-heptose--LPS heptosyltransferase RfaF [K02843; EC 2.4.99.24]
* rfaL (F1325_00150): O-antigen ligase RfaL [K02847; EC 2.4.99.26]
* F1325_00135: glycosyltransferase family 9 protein [K02849; EC 2.4.99.25]
* rfaQ (F1325_00185): putative lipopolysaccharide heptosyltransferase III [K02849; EC 2.4.99.25]

The pathway described above: Lipopolysaccharide biosynthesis - Proteus columbae
KEGG pathway pcol00540
Class: Metabolism > Glycan biosynthesis and metabolism

Modules complete in this genome:
* KDO2-lipid A biosynthesis, Raetz pathway, LpxL-LpxM type (M00060)
